Organism: Amborella trichopoda. Proteins placed by automatic annotation (unreviewed entries).

Sub-pathway: L-serine from 3-phospho-D-glycerate
Step 1 of 3: phosphoglycerate dehydrogenase (EC 1.1.1.95). Genes: AMTR_s00051p00157540 (U5D351)
  (2R)-3-phosphoglycerate + NAD(+) = 3-phosphooxypyruvate + NADH + H(+) [RHEA:12641]
Step 2 of 3: phosphoserine transaminase (EC 2.6.1.52). Genes: AMTR_s00102p00039710 (W1NYP8)
  O-phospho-L-serine + 2-oxoglutarate = 3-phosphooxypyruvate + L-glutamate [RHEA:14329]
  4-(phosphooxy)-L-threonine + 2-oxoglutarate = (R)-3-hydroxy-2-oxo-4-phosphooxybutanoate + L-glutamate [RHEA:16573]

Pathway: L-serine biosynthesis (amino-acid biosynthesis) in Amborella trichopoda.
